Glycolysis / Gluconeogenesis in Starkeya novella DSM 506
Subsystem of EMBL GEMs Starkeya novella DSM 506, a genome-scale metabolic model of Starkeya novella DSM 506. It holds 21 reactions and 27 genes.
The model file names no subsystems; reactions are grouped by the subsystem or pathway that their identifiers have in BiGG, VMH, KEGG or MetaCyc, so a group may be only a fragment of its pathway.

reaction | equation | compartment | EC | gene rule | PMID
Alcohol dehydrogenase (ethanol, NADP) | Ethanol + Nicotinamide adenine dinucleotide phosphate <=> Acetaldehyde + H+ + Nicotinamide adenine dinucleotide phosphate - reduced | cytosol | 1.1.1.1, 1.1.1.184, 1.1.1.2 | WP_013165194.1 or WP_013167962.1 or WP_041783627.1 | -
Enolase | D-Glycerate 2-phosphate <=> H2O + Phosphoenolpyruvate | cytosol | 4.2.1.11 | WP_013166608.1 | -
Pyruvate kinase | ADP + H+ + Phosphoenolpyruvate => ATP + Pyruvate | cytosol | 2.7.1.40 | WP_013165912.1 or WP_013167559.1 or WP_013167940.1 | -
Fructose-bisphosphate aldolase | D-Fructose 1,6-bisphosphate <=> Dihydroxyacetone phosphate + Glyceraldehyde 3-phosphate | cytosol | 4.1.2.13 | WP_013165265.1 | -
Triose-phosphate isomerase | Dihydroxyacetone phosphate <=> Glyceraldehyde 3-phosphate | cytosol | 5.3.1.1 | WP_013166620.1 or WP_013167849.1 | -
Fructose 6-phosphate aldolase | D-Fructose 6-phosphate <=> Dihydroxyacetone + Glyceraldehyde 3-phosphate | cytosol | 4.1.2 | - | -
Glyceraldehyde-3-phosphate dehydrogenase | Glyceraldehyde 3-phosphate + Nicotinamide adenine dinucleotide + Phosphate <=> 3-Phospho-D-glyceroyl phosphate + H+ + Nicotinamide adenine dinucleotide - reduced | cytosol | 1.2.1.59 | WP_013166111.1 or WP_013167848.1 | -
Glyceraldehyde-3-phosphate dehydrogenase (NAD(P)+) (phosphorylating) | 3-Phospho-D-glyceroyl phosphate + H+ + Nicotinamide adenine dinucleotide phosphate - reduced => Glyceraldehyde 3-phosphate + Nicotinamide adenine dinucleotide phosphate + Phosphate | cytosol | 1.2.1.59 | WP_013166111.1 | -
Phosphoglycerate kinase | 3-Phospho-D-glycerate + ATP <=> 3-Phospho-D-glyceroyl phosphate + ADP | cytosol | 2.7.2.3 | WP_013167849.1 | -
Fructose-bisphosphatase | D-Fructose 1,6-bisphosphate + H2O => D-Fructose 6-phosphate + Phosphate | cytosol | 3.1.3.11 | WP_013165262.1 or WP_013166181.1 or WP_013168766.1 | -
Glucose 6 phosphate isomerase | Beta D glucose 6 phosphate <=> D-Fructose 6-phosphate | cytosol | 5.3.1.9 | - | -
Glucose-6-phosphate isomerase | D-Glucose 6-phosphate <=> D-Fructose 6-phosphate | cytosol | 5.3.1.9 | WP_013167051.1 | -
Hexokinase (D-glucose:ATP) | ATP + D-Glucose => ADP + D-Glucose 6-phosphate + H+ | cytosol | 2.7.1.2 | WP_013167610.1 | -
PEPCK re | GTP + Oxaloacetate => CO2 + GDP + Phosphoenolpyruvate | cytosol | 4.1.1.32 | WP_013169137.1 | -
Phosphoglycerate mutase | D-Glycerate 2-phosphate <=> 3-Phospho-D-glycerate | cytosol | 5.4.2.12 | WP_013165163.1 or WP_013165256.1 | -
1,4-alpha-glucan branching enzyme (glycogen -> bglycogen) | Glycogen => Branching glycogen | cytosol | 2.4.1.18 | WP_013167358.1 | -
Glycogen phosphorylase | Branching glycogen + Phosphate => D-Glucose 1-phosphate | cytosol | 2.4.1.1 | WP_013167359.1 | -
Glucose-1-phosphate adenylyltransferase | ATP + D-Glucose 1-phosphate + H+ => ADPglucose + Diphosphate | cytosol | 2.7.7.27 | WP_013167357.1 or WP_013167510.1 | -
Glycogen synthase (ADPGlc) | ADPglucose => ADP + Glycogen + H+ | cytosol | 2.4.1.21 | WP_013167356.1 | -
Glycogen phosphorylase | Glycogen + Phosphate => D-Glucose 1-phosphate | cytosol | - | WP_013167359.1 | -
Glycogen debranching enzyme (bglycogen -> glycogen) | Branching glycogen => Glycogen | cytosol | 2.4.1.18 | WP_013167355.1 or WP_013168954.1 | -

Genes: WP_013165194.1, WP_013167962.1, WP_041783627.1, WP_013166608.1, WP_013165265.1, WP_013165262.1, WP_013166181.1, WP_013168766.1, WP_013166111.1, WP_013167848.1, WP_013167358.1, WP_013167359.1, WP_013167356.1, WP_013167355.1, WP_013168954.1, WP_013167357.1, WP_013167510.1, WP_013167610.1, WP_013169137.1, WP_013167051.1, WP_013167849.1, WP_013165163.1, WP_013165256.1, WP_013165912.1, WP_013167559.1, WP_013167940.1, WP_013166620.1